Organism: Plasmodium relictum. Proteins placed by automatic annotation (unreviewed entries).

Sub-pathway: D-glyceraldehyde 3-phosphate and glycerone phosphate from D-glucose
Step 1 of 4: hexokinase (EC 2.7.1.1). Genes: HK (PRELSG_1124300, A0A1J1H7K5)
  a D-hexose + ATP = a D-hexose 6-phosphate + ADP + H(+) [RHEA:22740]
  D-fructose + ATP = D-fructose 6-phosphate + ADP + H(+) [RHEA:16125]
Step 2 of 4: glucose-6-phosphate isomerase (EC 5.3.1.9). Genes: GPI (PRELSG_1315100, A0A1J1HCT7)
  alpha-D-glucose 6-phosphate = beta-D-fructose 6-phosphate [RHEA:11816]
Step 3 of 4: 6-phosphofructokinase (EC 2.7.1.11); diphosphate--fructose-6-phosphate 1-phosphotransferase (EC 2.7.1.90). Genes: PFK9 (PRELSG_0712900, A0A1J1H3A4)
  beta-D-fructose 6-phosphate + ATP = beta-D-fructose 1,6-bisphosphate + ADP + H(+) [RHEA:16109]
  beta-D-fructose 6-phosphate + diphosphate = beta-D-fructose 1,6-bisphosphate + phosphate + H(+) [RHEA:13613]
Step 4 of 4: fructose-bisphosphate aldolase (EC 4.1.2.13). Genes: FBPA (PRELSG_1236200, A0A1J1HDH7)
  beta-D-fructose 1,6-bisphosphate = D-glyceraldehyde 3-phosphate + dihydroxyacetone phosphate [RHEA:14729]

Sub-pathway: D-glyceraldehyde 3-phosphate from glycerone phosphate
Step 1 of 1: triose-phosphate isomerase (EC 5.3.1.1). Genes: PRELSG_0819300 (A0A1J1H4C8), TIM (PRELSG_1241100, A0A1J1H9P5)
  D-glyceraldehyde 3-phosphate = dihydroxyacetone phosphate [RHEA:18585]

Sub-pathway: pyruvate from D-glyceraldehyde 3-phosphate
Step 1 of 5: glyceraldehyde-3-phosphate dehydrogenase (phosphorylating) (EC 1.2.1.12); glyceraldehyde-3-phosphate dehydrogenase (NAD(P)(+)) (phosphorylating) (EC 1.2.1.59). Genes: GAPDH (PRELSG_1218000, A0A1J1H9W0)
  D-glyceraldehyde 3-phosphate + phosphate + NAD(+) = (2R)-3-phospho-glyceroyl phosphate + NADH + H(+) [RHEA:10300]
Step 2 of 5: phosphoglycerate kinase (EC 2.7.2.3). Genes: PGK (PRELSG_0720100, A0A1J1H780)
  (2R)-3-phosphoglycerate + ATP = (2R)-3-phospho-glyceroyl phosphate + ADP [RHEA:14801]
Step 4 of 5: phosphopyruvate hydratase (EC 4.2.1.11). Genes: ENO (PRELSG_0813800, A0A1J1H8F0)
  (2R)-2-phosphoglycerate = phosphoenolpyruvate + H2O [RHEA:10164]
Step 5 of 5: pyruvate kinase (EC 2.7.1.40). Genes: PRELSG_1121500 (A0A1J1H8J3)
  pyruvate + ATP = phosphoenolpyruvate + ADP + H(+) [RHEA:18157]

Not placed at a step:
Other members. Genes: PFK11 (PRELSG_0925500, A0A1J1H6I4), PyKII (PRELSG_0619600, A0A1J1H716)

Pathway: glycolysis (carbohydrate degradation) in Plasmodium relictum.
